Thiamine diphosphate biosynthesis in Sphingosinicella soli

Class: Cofactor biosynthesis. Proteins placed by automatic annotation (unreviewed entries).

Sub-pathway: thiamine phosphate from 4-amino-2-methyl-5-diphosphomethylpyrimidine and 4-methyl-5-(2-phosphoethyl)-thiazole
Step 1 of 1: thiamine phosphate synthase (EC 2.5.1.3). Genes: thiE (GGQ98_000032, A0A7W7AXX7)
  4-methyl-5-(2-phosphooxyethyl)-thiazole + 4-amino-2-methyl-5-(diphosphooxymethyl)pyrimidine + H(+) = thiamine phosphate + diphosphate [RHEA:22328]
  2-(2-carboxy-4-methylthiazol-5-yl)ethyl phosphate + 4-amino-2-methyl-5-(diphosphooxymethyl)pyrimidine + 2 H(+) = thiamine phosphate + CO2 + diphosphate [RHEA:47848]
  2-[(2R,5Z)-2-carboxy-4-methylthiazol-5(2H)-ylidene]ethyl phosphate + 4-amino-2-methyl-5-(diphosphooxymethyl)pyrimidine + 2 H(+) = thiamine phosphate + CO2 + diphosphate [RHEA:47844]

Sub-pathway: thiamine diphosphate from thiamine phosphate
Step 1 of 1: thiamine-phosphate kinase (EC 2.7.4.16). Genes: thiL (GGQ98_002107, A0A7W7F7C7)
  thiamine phosphate + ATP = thiamine diphosphate + ADP [RHEA:15913]

Not placed at a step:
Member: phosphomethylpyrimidine synthase (EC 4.1.99.17). Genes: thiC (GGQ98_003145, A0A7W7B3T8)
  5-amino-1-(5-phospho-beta-D-ribosyl)imidazole + S-adenosyl-L-methionine = 4-amino-2-methyl-5-(phosphooxymethyl)pyrimidine + CO + 5'-deoxyadenosine + formate + L-methionine + 3 H(+) [RHEA:24840]
Member: thiazole synthase (EC 2.8.1.10). Genes: thiG (GGQ98_001490, A0A7W7B0Z4)
  [ThiS sulfur-carrier protein]-C-terminal-Gly-aminoethanethioate + 2-iminoacetate + 1-deoxy-D-xylulose 5-phosphate = [ThiS sulfur-carrier protein]-C-terminal Gly-Gly + 2-[(2R,5Z)-2-carboxy-4-methylthiazol-5(2H)-ylidene]ethyl phosphate + 2 H2O + H(+) [RHEA:26297]
Other members. Genes: GGQ98_001776 (A0A7W7B188)
